# Erysipelothrix larvae LV19

Carbohydrate-active enzymes of this genome, by CAZy family (locus or protein name [GenBank protein]).
Taxonomy ID: 1514105
Lineage: cellular organisms; Bacteria; Bacillati; Bacillota; Erysipelotrichia; Erysipelotrichales; Erysipelotrichaceae; Erysipelothrix
Glycoside Hydrolases (GH) in 38 proteins; GlycosylTransferases (GT) in 40 proteins; Polysaccharide Lyases (PL) in 1 proteins; Carbohydrate Esterases (CE) in 3 proteins; Carbohydrate-Binding Modules (CBM) in 3 proteins

GH1 (16): AOC36_10310 [AMC94349.1]; AOC36_08875 [AMC94096.1]; AOC36_07635 [AMC93859.1]; AOC36_08190 [AMC93965.1]; AOC36_10055 [AMC94301.1]; AOC36_07190 [AMC93774.1]; AOC36_07620 [AMC94652.1]; AOC36_08155 [AMC93959.1]; AOC36_00545 [AMC92533.1]; AOC36_00860 [AMC92593.1]; AOC36_00445 [AMC92515.1]; AOC36_01975 [AMC92793.1]; AOC36_08870 [AMC94095.1]; AOC36_03310 [AMC93044.1]; AOC36_03735 [AMC93114.1]; AOC36_10665 [AMC94416.1]
GH2 (1): AOC36_03520 [AMC93078.1]
GH3 (2): AOC36_02150 [AMC92827.1]; AOC36_11085 [AMC94495.1]
GH4 (4): AOC36_00450 [AMC92516.1]; AOC36_03055 [AMC92996.1]; AOC36_09400 [AMC94189.1]; AOC36_09990 [AMC94289.1]
GH13 (3): AOC36_01570 [AMC92720.1]; AOC36_10465 [AMC94379.1]; AOC36_01540 [AMC92715.1]
GH18 (1): AOC36_06655 [AMC93676.1]
GH25 (1): AOC36_06645 [AMC93674.1]
GH32 (1): AOC36_02975 [AMC92980.1]
GH73 (1): AOC36_04205 [AMC93201.1]
GH77 (1): AOC36_01585 [AMC92723.1]
GH78 (1): AOC36_11080 [AMC94494.1]
GH170 (4): AOC36_08570 [AMC94038.1]; AOC36_03290 [AMC93040.1]; AOC36_11520 [AMC94578.1]; AOC36_07035 [AMC93746.1]
GT2 (7): AOC36_08430 [AMC94657.1]; AOC36_08595 [AMC94043.1]; AOC36_02450 [AMC92882.1]; AOC36_08415 [AMC94008.1]; AOC36_08495 [AMC94023.1]; AOC36_03145 [AMC93013.1]; AOC36_08490 [AMC94022.1]
GT4 (22): AOC36_01305 [AMC92675.1]; AOC36_00335 [AMC92494.1]; AOC36_08390 [AMC94003.1]; AOC36_01360 [AMC92684.1]; AOC36_08725 [AMC94069.1]; AOC36_08645 [AMC94053.1]; AOC36_02545 [AMC92901.1]; AOC36_01800 [AMC92763.1]; AOC36_01310 [AMC92676.1]; AOC36_07860 [AMC93901.1]; AOC36_02540 [AMC92900.1]; AOC36_02515 [AMC92895.1]; AOC36_08655 [AMC94055.1]; AOC36_07375 [AMC93809.1]; AOC36_08505 [AMC94025.1]; AOC36_01300 [AMC92674.1]; AOC36_08425 [AMC94010.1]; AOC36_01370 [AMC92686.1]; AOC36_01335 [AMC92681.1]; AOC36_02555 [AMC92903.1]; AOC36_01375 [AMC92687.1]; AOC36_04510 [AMC93258.1]
GT5 (1): AOC36_00570 [AMC92538.1]
GT28 (1): AOC36_04790 [AMC93314.1]
GT35 (2): AOC36_01590 [AMC92724.1]; AOC36_01580 [AMC92722.1]
GT51 (2): AOC36_04380 [AMC93234.1]; AOC36_04270 [AMC93213.1]
GT111 (1): AOC36_08440 [AMC94012.1]
GT119 (2): AOC36_00095 [AMC92447.1]; AOC36_05490 [AMC93452.1]
GT121 (1): AOC36_01150 [AMC92649.1]
GT122 (1): AOC36_01315 [AMC92677.1]
PLnc (1): AOC36_08720 (fragment) [AMC94068.1]
CE4 (1): AOC36_04755 [AMC93307.1]
CE9 (1): AOC36_07285 [AMC93792.1]
CE14 (1): AOC36_08925 [AMC94106.1]
CBM48+GH13 (2): AOC36_00555 [AMC92535.1]; AOC36_01545 (fragment) [AMC92716.1]
CBM50 (1): AOC36_10910 [AMC94464.1]